Protein biosynthesis > organelle machinery > plastidial ribosome > large ribosomal subunit proteome > component psRPL5
Ananas comosus, MapMan bin assignment (PLAZA 5.0)

Identifier: 17.7.2.1.5
Parent bin: Protein biosynthesis > organelle machinery > plastidial ribosome > large ribosomal subunit proteome

Genes assigned to this bin (1):
- LOC109713657 (50S ribosomal protein L5, chloroplastic)
